Proteasomal Pup-dependent pathway in Rhodococcus spelaei

Class: Protein degradation. Proteins placed by automatic annotation (unreviewed entries).

Other members. Genes: pafA (FK531_14985, A0A541B7T7), prcA (FK531_14990, A0A541B7T8), pup (FK531_15000, A0A541B7U7), prcB (FK531_14995, A0A541B7W5)
